16bestgem Fistulifera solaris: ubiquinol-6 biosynthesis from 4-aminobenzoate (yeast)
Organism: Fistulifera solaris
3 reactions and 5 genes.

reaction | equation | compartment | EC | gene rule | PMID
RXN-14291: 4-hydroxybenzoate polyprenyltransferase | all-trans-hexaprenyl diphosphate + 4-aminobenzoate => diphosphate + 3-all trans-hexaprenyl-4-aminobenzoate | cytosol | - | (FisN_7Hu028) or (FisN_7Lh026) | -
RXN3O-102: 3-demethylubiquinol-6 3-O-methyltransferase | S-adenosyl-L-methionine + 3-demethylubiquinol-6 => H+ + ubiquinol-6 + S-adenosyl-L-homocysteine | cytosol | - | FisN_1Hu362 | -
RXN3O-54: 2-methoxy-6-polyprenyl-1,4-benzoquinol methylase | 2-all trans-hexaprenyl-6-methoxyhydroquinone + S-adenosyl-L-methionine => H+ + 2-all-trans-hexaprenyl-6-methoxy-3-methyl-1,4-benzoquinol + S-adenosyl-L-homocysteine | cytosol | - | FisN_21Hh211 and FisN_21Lh211 | -